Nitrogen metabolism in Populus trichocarpa

Class: Energy metabolism. Proteins placed by automatic annotation (unreviewed entries).

Member: glutamate synthase (NADH) (EC 1.4.1.14). Genes: POPTR_015G017500 (A0A2K1XGK9), POPTR_015G018101v4 (A0A2K1XGM0)
  2 L-glutamate + NAD(+) = L-glutamine + 2-oxoglutarate + NADH + H(+) [RHEA:13753]
Other members. Genes: POPTR_016G036900 (A0A2K1XA75), POPTR_006G038400 (A0A2K1ZWC4), POPTR_012G000700 (A0A3N7FU16)
